Organism: Planotetraspora phitsanulokensis. Proteins placed by automatic annotation (unreviewed entries).

Sub-pathway: (R)-pantoate from 3-methyl-2-oxobutanoate
Step 1 of 2: 3-methyl-2-oxobutanoate hydroxymethyltransferase (EC 2.1.2.11). Genes: panB_1 (Pph01_01790, A0A8J3U0E8)
  (6R)-5,10-methylene-5,6,7,8-tetrahydrofolate + 3-methyl-2-oxobutanoate + H2O = 2-dehydropantoate + (6S)-5,6,7,8-tetrahydrofolate [RHEA:11824]

Sub-pathway: (R)-pantothenate from (R)-pantoate and beta-alanine
Step 1 of 1: pantoate--beta-alanine ligase (AMP-forming) (EC 6.3.2.1). Genes: panC1 (Pph01_41740, A0A8J3XGM5)
  (R)-pantoate + beta-alanine + ATP = (R)-pantothenate + AMP + diphosphate + H(+) [RHEA:10912]

Pathway: (R)-pantothenate biosynthesis (cofactor biosynthesis) in Planotetraspora phitsanulokensis.
